Organism: Thiemannella venezuelensis. Proteins placed by automatic annotation (unreviewed entries).

Sub-pathway: D-glyceraldehyde 3-phosphate and beta-D-fructose 6-phosphate from D-ribose 5-phosphate and D-xylulose 5-phosphate (non-oxidative stage)
Step 2 of 3: transaldolase (EC 2.2.1.2). Genes: tal (FHS22_002719, A0A841D136)
  D-sedoheptulose 7-phosphate + D-glyceraldehyde 3-phosphate = D-erythrose 4-phosphate + beta-D-fructose 6-phosphate [RHEA:17053]

Sub-pathway: D-ribulose 5-phosphate from D-glucose 6-phosphate (oxidative stage)
Step 1 of 3: glucose-6-phosphate dehydrogenase (NADP(+)) (EC 1.1.1.49); glucose-6-phosphate dehydrogenase [NAD(P)(+)] (EC 1.1.1.363). Genes: zwf (FHS22_002721, A0A841CYH8), zwf (FHS22_005634, A0A841DC08)
  D-glucose 6-phosphate + NADP(+) = 6-phospho-D-glucono-1,5-lactone + NADPH + H(+) [RHEA:15841]
Step 2 of 3: 6-phosphogluconolactonase (EC 3.1.1.31). Genes: pgl (FHS22_002723, A0A841D4L8)
  6-phospho-D-glucono-1,5-lactone + H2O = 6-phospho-D-gluconate + H(+) [RHEA:12556]
Step 3 of 3: phosphogluconate dehydrogenase (NADP(+)-dependent, decarboxylating) (EC 1.1.1.44). Genes: FHS22_005197 (A0A841DF66)
  6-phospho-D-gluconate + NADP(+) = D-ribulose 5-phosphate + CO2 + NADPH [RHEA:10116]

Pathway: pentose phosphate pathway (carbohydrate degradation) in Thiemannella venezuelensis.
